DTDP-L-rhamnose biosynthesis in Leptospira idonii

Class: Carbohydrate biosynthesis. Proteins placed by automatic annotation (unreviewed entries).

Member: dTDP-4-dehydrorhamnose 3,5-epimerase (EC 5.1.3.13). Genes: rfbC (EHS15_12565, A0A4R9M0K6)
  dTDP-4-dehydro-6-deoxy-alpha-D-glucose = dTDP-4-dehydro-beta-L-rhamnose [RHEA:16969]
Member: dTDP-4-dehydrorhamnose reductase (EC 1.1.1.133). Genes: EHS15_12845 (A0A4R9LY68), rfbD (EHS15_12570, A0A4R9LZA1)
  dTDP-beta-L-rhamnose + NADP(+) = dTDP-4-dehydro-beta-L-rhamnose + NADPH + H(+) [RHEA:21796]
